A KEGG organism pathway
Organism: Nocardia mangyaensis (Prokaryotes > Bacteria > Actinomycetota > Nocardia)
The steps and any description are KEGG's general ones. This genome's genes are matched to them by orthology.

[Reaction sequence 1]
1) Acetyl-CoA <=> Acetyl phosphate. Acetyl-CoA + Orthophosphate <=> CoA + Acetyl phosphate (R00230, EC 2.3.1.8). Catalysed by phosphate acetyltransferase: BOX37_30585.
2) Acetyl phosphate <=> Acetate. ATP + Acetate <=> ADP + Acetyl phosphate (R00315, EC 2.7.2.1). Catalysed by acetate kinase: BOX37_30580.

[Reaction sequence 2 (genes listed for only part of it)]
1) Acetyl-CoA => Pyruvate. Reaction R01196 or R10866. No gene is listed for this step.
2) Pyruvate => Phosphoenolpyruvate. ATP + Pyruvate + H2O <=> AMP + Phosphoenolpyruvate + Orthophosphate (R00199, EC 2.7.9.2). Catalysed by pyruvate, water dikinase: BOX37_14005.
3) Phosphoenolpyruvate => Oxaloacetate. Orthophosphate + Oxaloacetate <=> H2O + Phosphoenolpyruvate + CO2 (R00345, EC 4.1.1.31). Catalysed by phosphoenolpyruvate carboxylase: BOX37_09960.
Alternative to steps 2-3: Pyruvate => Oxaloacetate. ATP + Pyruvate + HCO3- <=> ADP + Orthophosphate + Oxaloacetate (R00344, EC 6.4.1.1). Catalysed by pyruvate carboxylase: BOX37_21805.
4) Oxaloacetate => (S)-Malate. Reaction R00342. No gene is listed for this step.
5) (S)-Malate <=> Fumarate. (S)-Malate <=> Fumarate + H2O (R01082, EC 4.2.1.2). Catalysed by fumarate hydratase, class I: BOX37_11285; fumarate hydratase, class II: aspA (BOX37_25785).
6) Fumarate <=> Succinate. Quinone + Succinate <=> Hydroquinone + Fumarate (R02164, EC 1.3.5.1). Catalysed by succinate dehydrogenase flavoprotein subunit: BOX37_04670, BOX37_32085; succinate dehydrogenase iron-sulfur subunit: BOX37_04665, BOX37_32090; succinate dehydrogenase cytochrome b subunit: BOX37_04680; succinate dehydrogenase membrane anchor subunit: BOX37_04675.
7) Succinate => Succinyl-CoA. ATP + Succinate + CoA <=> ADP + Orthophosphate + Succinyl-CoA (R00405, EC 6.2.1.5). Catalysed by succinyl-CoA synthetase alpha subunit: BOX37_28610; succinyl-CoA synthetase beta subunit: BOX37_28615.
8) Succinyl-CoA => 2-Oxoglutarate. Reaction R01197. No gene is listed for this step.
9) 2-Oxoglutarate => Isocitrate. Isocitrate + NADP+ <=> 2-Oxoglutarate + CO2 + NADPH + H+ (R00267, EC 1.1.1.42). Catalysed by isocitrate dehydrogenase: BOX37_04520.
10) Isocitrate => cis-Aconitate. Isocitrate <=> cis-Aconitate + H2O (R01900, EC 4.2.1.3). Catalysed by aconitate hydratase A / 2-methylisocitrate dehydratase: BOX37_18785.
11) cis-Aconitate => Citrate. Citrate <=> cis-Aconitate + H2O (R01325, EC 4.2.1.3). Catalysed by aconitate hydratase A / 2-methylisocitrate dehydratase: BOX37_18785.
12) Citrate => (3S)-Citryl-CoA. Reaction R01322. No gene is listed for this step.
13) (3S)-Citryl-CoA => Oxaloacetate + Acetyl-CoA. Reaction R00354. No gene is listed for this step.

[Further reactions]
(S)-Methylmalonyl-CoA => (R)-Methylmalonyl-CoA. (R)-Methylmalonyl-CoA <=> (S)-Methylmalonyl-CoA (R02765, EC 5.1.99.1). Catalysed by methylmalonyl-CoA/ethylmalonyl-CoA epimerase: BOX37_12990, BOX37_25235.
(R)-Methylmalonyl-CoA <=> Succinyl-CoA (R00833, EC 5.4.99.2). Catalysed by methylmalonyl-CoA mutase: BOX37_16830, BOX37_16835; methylmalonyl-CoA mutase, N-terminal domain: BOX37_18510; methylmalonyl-CoA mutase, C-terminal domain: BOX37_18505.
Acetoacetyl-CoA => Acetyl-CoA. 2 Acetyl-CoA <=> CoA + Acetoacetyl-CoA (R00238, EC 2.3.1.9). Catalysed by acetyl-CoA C-acetyltransferase: BOX37_01265, BOX37_02345, BOX37_12915, BOX37_15485, BOX37_17555, BOX37_17575, BOX37_18325, BOX37_18365, BOX37_25230, BOX37_26030, BOX37_31375, BOX37_32075.
10-Formyltetrahydrofolate => 5,10-Methenyltetrahydrofolate. 5,10-Methenyltetrahydrofolate + H2O <=> 10-Formyltetrahydrofolate + H+ (R01655, EC 3.5.4.9). Catalysed by methylenetetrahydrofolate dehydrogenase (NADP+) / methenyltetrahydrofolate cyclohydrolase: BOX37_11185; methenyltetrahydrofolate cyclohydrolase: BOX37_11200.
5,10-Methenyltetrahydrofolate => 5,10-Methylenetetrahydrofolate. 5,10-Methylenetetrahydrofolate + NADP+ <=> 5,10-Methenyltetrahydrofolate + NADPH (R01220, EC 1.5.1.5). Catalysed by methylenetetrahydrofolate dehydrogenase (NADP+) / methenyltetrahydrofolate cyclohydrolase: BOX37_11185.
5,10-Methylenetetrahydrofolate => 5-Methyltetrahydrofolate. 5-Methyltetrahydrofolate + NAD+ <=> 5,10-Methylenetetrahydrofolate + NADH + H+ (R07168, EC 1.5.1.54). Catalysed by methylenetetrahydrofolate reductase (NADH): BOX37_05600, BOX37_08985.
Acetate => Acetyl-CoA. ATP + Acetate + CoA <=> AMP + Diphosphate + Acetyl-CoA (R00235, EC 6.2.1.1). Catalysed by acetyl-CoA synthetase: BOX37_01590, BOX37_09230, BOX37_14205, BOX37_21615.

This pathway is Carbon fixation pathways in prokaryotes - Nocardia mangyaensis.
KEGG pathway nsl00720
Class: Metabolism > Energy metabolism

[Modules complete in this genome]
Phosphate acetyltransferase-acetate kinase pathway, acetyl-CoA => acetate (M00579)
